Organism: Avicennia marina
Source: MapMan bin assignment (PLAZA 5.0)

Genes assigned to this bin (3):
- MSTRG.12681
- MSTRG.9462
- MSTRG.17882

MapMan bin: Coenzyme metabolism > pyridoxalphosphate biosynthesis > pyridoxal 5'-phosphate synthase complex > synthase component
Identifier: 7.7.1.1
Parent bin: Coenzyme metabolism > pyridoxalphosphate biosynthesis > pyridoxal 5'-phosphate synthase complex
